Arginine biosynthesis in Venatoribacter cucullus ASxL5

Genome GCF_016132445.1 (Gammaproteobacteria); 12 of 12 orthologous groups present.

- ArgA, N-acetylglutamate synthase (COG1246; EC 2.3.1.1): GJQ55_RS12340 (WP_228345264.1, 434 aa)
- ArgJ, Glutamate N-acetyltransferase (ornithine transacetylase) (COG1364; EC 2.3.1.1;EC 2.3.1.35): GJQ55_RS10470 (WP_228344912.1, 405 aa)
- ArgB, N-acetylglutamate kinase (COG0548; EC 2.7.2.8): GJQ55_RS12340 (WP_228345264.1, 434 aa), GJQ55_RS12745 (WP_228345344.1, 300 aa)
- ArgC, N-acetyl-gamma-glutamylphosphate reductase (COG0002; EC 1.2.1.38): GJQ55_RS12070 (WP_228345210.1, 344 aa)
- ArgD, Acetylornithine aminotransferase (COG0160; EC 2.6.1.11): GJQ55_RS00760 (WP_228345605.1, 421 aa)
- ArgD, Acetylornithine aminotransferase (COG4992; EC 2.6.1.11;EC 2.6.1.17): GJQ55_RS09430 (WP_228344712.1, 388 aa)
- ArgE, Acetylornithine deacetylase (COG0624; EC 3.5.1.16): GJQ55_RS07975 (WP_228344453.1, 375 aa), GJQ55_RS12335 (WP_228345263.1, 389 aa)
- CarA, Carbamoylphosphate synthase small subunit (COG0505; EC 6.3.5.5): GJQ55_RS03235 (WP_228346080.1, 382 aa)
- CarB, Carbamoylphosphate synthase large subunit (COG0458; EC 6.3.5.5): GJQ55_RS03240 (WP_228346081.1, 1071 aa)
- ArgF, Ornithine carbamoyltransferase (COG0078; EC 2.1.3.3): GJQ55_RS09435 (WP_228344713.1, 301 aa)
- ArgG, Argininosuccinate synthase (COG0137; EC 6.3.4.5): GJQ55_RS04825 (WP_228346377.1, 407 aa)
- ArgH, Argininosuccinate lyase (COG0165; EC 4.3.2.1): GJQ55_RS13140 (WP_228345424.1, 468 aa)
